Heme O biosynthesis in Puia dinghuensis

Class: Porphyrin-containing compound metabolism. Proteins placed by automatic annotation (unreviewed entries).

Sub-pathway: heme O from protoheme
Step 1 of 1: heme o synthase (EC 2.5.1.141). Genes: ctaB (GCM10011511_37150, A0A8J2UFF8)
  heme b + (2E,6E)-farnesyl diphosphate + H2O = Fe(II)-heme o + diphosphate [RHEA:28070]
